Fatty acid activation in Acinetobacter celticus ANC 4603
Subsystem of EMBL GEMs Acinetobacter celticus ANC 4603, a genome-scale metabolic model of Acinetobacter celticus ANC 4603. It holds 3 reactions and 1 gene.
The model file names no subsystems; reactions are grouped by the subsystem or pathway that their identifiers have in BiGG, VMH, KEGG or MetaCyc, so a group may be only a fragment of its pathway.

1. Fatty acid  CoA ligase  hexadecanoate (FACOAL160), EC 6.2.1.3
   ATP + CoA + Hexadecanoate (n-C16:0) → AMP + Palmitoyl-CoA (n-C16:0CoA) + Diphosphate  (cytosol)
   Genes: WP_068885411.1

2. Fatty acid  CoA ligase  hexadecenoate (FACOAL161)
   ATP + CoA + Hexadecenoate (n-C16:1) → AMP + Hexadecenoyl-CoA (n-C16:1CoA) + Diphosphate  (cytosol)
   Genes: WP_068885411.1

3. Fatty acid  CoA ligase  octadecenoate (FACOAL181)
   ATP + CoA + Octadecenoate (n-C18:1) → AMP + Octadecenoyl-CoA (n-C18:1CoA) + Diphosphate  (cytosol)
   Genes: WP_068885411.1